Phosphatidylinositol signaling system in Tetrapisispora phaffii (part 2 of 2)
Subsystem of Tetrapisispora_phaffii (Yeast-Species-GEMs, models), a genome-scale metabolic model of Tetrapisispora phaffii. It holds 208 reactions and 21 genes.

109. PI 4-P phosphatase (1-18:0, 2-18:1), Golgi membrane (r_3174), EC 3.1.3.-
   H2O + 1-phosphatidyl-1D-myo-inositol 4-phosphate (1-18:0, 2-18:1) => phosphate + 1-phosphatidyl-1D-myo-inositol (1-18:0, 2-18:1)  (Golgi membrane)
   Genes: SAC1

110. PI 3-P phosphatase (1-18:1, 2-18:1), Golgi membrane (r_3143), EC 3.1.3.-
   H2O + 1-phosphatidyl-1D-myo-inositol 3-phosphate (1-18:1, 2-18:1) => phosphate + 1-phosphatidyl-1D-myo-inositol (1-18:1, 2-18:1)  (Golgi membrane)
   Genes: SAC1

111. phosphatidylinositol 4-kinase (1-18:1, 2-18:1), Golgi membrane (r_2843), EC 2.7.1.67
   ATP + 1-phosphatidyl-1D-myo-inositol (1-18:1, 2-18:1) => H+ + ADP + 1-phosphatidyl-1D-myo-inositol 4-phosphate (1-18:1, 2-18:1)  (Golgi membrane)
   Genes: FRQ1 and PIK1

112. PI 4-P phosphatase (1-18:1, 2-18:1), Golgi membrane (r_3175), EC 3.1.3.-
   H2O + 1-phosphatidyl-1D-myo-inositol 4-phosphate (1-18:1, 2-18:1) => phosphate + 1-phosphatidyl-1D-myo-inositol (1-18:1, 2-18:1)  (Golgi membrane)
   Genes: SAC1

113. PI 3,5-P2 phosphatase (1-16:0, 2-16:1), cell envelope (r_3176), EC 3.1.3.-, 3.1.3.36
   H2O + 1-phosphatidyl-1D-myo-inositol 3,5-bisphosphate (1-16:0, 2-16:1) => 1-phosphatidyl-1D-myo-inositol 3-phosphate (1-16:0, 2-16:1) + phosphate  (cell envelope)
   Genes: INP52 or INP53

114. PI 3-P phosphatase (1-16:0, 2-16:1), cell envelope (r_3112), EC 3.1.3.-, 3.1.3.36
   H2O + 1-phosphatidyl-1D-myo-inositol 3-phosphate (1-16:0, 2-16:1) => 1-phosphatidyl-1D-myo-inositol (1-16:0, 2-16:1) + phosphate  (cell envelope)
   Genes: INP52 or INP53

115. phosphatidylinositol 4-kinase (1-16:0, 2-16:1), cell envelope (r_2820), EC 2.7.1.67
   ATP + 1-phosphatidyl-1D-myo-inositol (1-16:0, 2-16:1) => H+ + ADP + 1-phosphatidyl-1D-myo-inositol 4-phosphate (1-16:0, 2-16:1)  (cell envelope)
   Genes: STT4

116. PI 4-P 5-kinase (1-16:0, 2-16:1), cell envelope (r_2868), EC 2.7.1.68
   ATP + 1-phosphatidyl-1D-myo-inositol 4-phosphate (1-16:0, 2-16:1) => H+ + ADP + 1-phosphatidyl-1D-myo-inositol 4,5-bisphosphate (1-16:0, 2-16:1)  (cell envelope)
   Genes: MSS4

117. PI 4,5-P2 phosphatase (1-16:0, 2-16:1), cell envelope (r_3192), EC 3.1.3.-, 3.1.3.36
   1-phosphatidyl-1D-myo-inositol 4,5-bisphosphate (1-16:0, 2-16:1) + H2O => 1-phosphatidyl-1D-myo-inositol 4-phosphate (1-16:0, 2-16:1) + phosphate  (cell envelope)
   Genes: INP51 or INP52 or INP53

118. PI 4-P phosphatase (1-16:0, 2-16:1), cell envelope (r_3144), EC 3.1.3.-, 3.1.3.36
   1-phosphatidyl-1D-myo-inositol 4-phosphate (1-16:0, 2-16:1) + H2O => 1-phosphatidyl-1D-myo-inositol (1-16:0, 2-16:1) + phosphate  (cell envelope)
   Genes: INP52 or INP53

119. PI 3,5-P2 phosphatase (1-16:1, 2-16:1), cell envelope (r_3177), EC 3.1.3.-, 3.1.3.36
   H2O + 1-phosphatidyl-1D-myo-inositol 3,5-bisphosphate (1-16:1, 2-16:1) => phosphate + 1-phosphatidyl-1D-myo-inositol 3-phosphate (1-16:1, 2-16:1)  (cell envelope)
   Genes: INP52 or INP53

120. PI 3-P phosphatase (1-16:1, 2-16:1), cell envelope (r_3113), EC 3.1.3.-, 3.1.3.36
   H2O + 1-phosphatidyl-1D-myo-inositol 3-phosphate (1-16:1, 2-16:1) => 1-phosphatidyl-1D-myo-inositol (1-16:1, 2-16:1) + phosphate  (cell envelope)
   Genes: INP52 or INP53

121. phosphatidylinositol 4-kinase (1-16:1, 2-16:1), cell envelope (r_2821), EC 2.7.1.67
   ATP + 1-phosphatidyl-1D-myo-inositol (1-16:1, 2-16:1) => H+ + ADP + 1-phosphatidyl-1D-myo-inositol 4-phosphate (1-16:1, 2-16:1)  (cell envelope)
   Genes: STT4

122. PI 4-P 5-kinase (1-16:1, 2-16:1), cell envelope (r_2869), EC 2.7.1.68
   ATP + 1-phosphatidyl-1D-myo-inositol 4-phosphate (1-16:1, 2-16:1) => H+ + ADP + 1-phosphatidyl-1D-myo-inositol 4,5-bisphosphate (1-16:1, 2-16:1)  (cell envelope)
   Genes: MSS4

123. PI 4,5-P2 phosphatase (1-16:1, 2-16:1), cell envelope (r_3193), EC 3.1.3.-, 3.1.3.36
   1-phosphatidyl-1D-myo-inositol 4,5-bisphosphate (1-16:1, 2-16:1) + H2O => 1-phosphatidyl-1D-myo-inositol 4-phosphate (1-16:1, 2-16:1) + phosphate  (cell envelope)
   Genes: INP51 or INP52 or INP53

124. PI 4-P phosphatase (1-16:1, 2-16:1), cell envelope (r_3145), EC 3.1.3.-, 3.1.3.36
   1-phosphatidyl-1D-myo-inositol 4-phosphate (1-16:1, 2-16:1) + H2O => 1-phosphatidyl-1D-myo-inositol (1-16:1, 2-16:1) + phosphate  (cell envelope)
   Genes: INP52 or INP53

125. PI 3,5-P2 phosphatase (1-18:0, 2-16:1), cell envelope (r_3178), EC 3.1.3.-, 3.1.3.36
   H2O + 1-phosphatidyl-1D-myo-inositol 3,5-bisphosphate (1-18:0, 2-16:1) => phosphate + 1-phosphatidyl-1D-myo-inositol 3-phosphate (1-18:0, 2-16:1)  (cell envelope)
   Genes: INP52 or INP53

126. PI 3-P phosphatase (1-18:0, 2-16:1), cell envelope (r_3114), EC 3.1.3.-, 3.1.3.36
   H2O + 1-phosphatidyl-1D-myo-inositol 3-phosphate (1-18:0, 2-16:1) => 1-phosphatidyl-1D-myo-inositol (1-18:0, 2-16:1) + phosphate  (cell envelope)
   Genes: INP52 or INP53

127. phosphatidylinositol 4-kinase (1-18:0, 2-16:1), cell envelope (r_2822), EC 2.7.1.67
   ATP + 1-phosphatidyl-1D-myo-inositol (1-18:0, 2-16:1) => H+ + ADP + 1-phosphatidyl-1D-myo-inositol 4-phosphate (1-18:0, 2-16:1)  (cell envelope)
   Genes: STT4

128. PI 4-P 5-kinase (1-18:0, 2-16:1), cell envelope (r_2870), EC 2.7.1.68
   ATP + 1-phosphatidyl-1D-myo-inositol 4-phosphate (1-18:0, 2-16:1) => H+ + ADP + 1-phosphatidyl-1D-myo-inositol 4,5-bisphosphate (1-18:0, 2-16:1)  (cell envelope)
   Genes: MSS4

129. PI 4,5-P2 phosphatase (1-18:0, 2-16:1), cell envelope (r_3194), EC 3.1.3.-, 3.1.3.36
   1-phosphatidyl-1D-myo-inositol 4,5-bisphosphate (1-18:0, 2-16:1) + H2O => 1-phosphatidyl-1D-myo-inositol 4-phosphate (1-18:0, 2-16:1) + phosphate  (cell envelope)
   Genes: INP51 or INP52 or INP53

130. PI 4-P phosphatase (1-18:0, 2-16:1), cell envelope (r_3146), EC 3.1.3.-, 3.1.3.36
   1-phosphatidyl-1D-myo-inositol 4-phosphate (1-18:0, 2-16:1) + H2O => 1-phosphatidyl-1D-myo-inositol (1-18:0, 2-16:1) + phosphate  (cell envelope)
   Genes: INP52 or INP53

131. PI 3,5-P2 phosphatase (1-18:1, 2-16:1), cell envelope (r_3179), EC 3.1.3.-, 3.1.3.36
   H2O + 1-phosphatidyl-1D-myo-inositol 3,5-bisphosphate (1-18:1, 2-16:1) => phosphate + 1-phosphatidyl-1D-myo-inositol 3-phosphate (1-18:1, 2-16:1)  (cell envelope)
   Genes: INP52 or INP53

132. PI 3-P phosphatase (1-18:1, 2-16:1), cell envelope (r_3115), EC 3.1.3.-, 3.1.3.36
   H2O + 1-phosphatidyl-1D-myo-inositol 3-phosphate (1-18:1, 2-16:1) => 1-phosphatidyl-1D-myo-inositol (1-18:1, 2-16:1) + phosphate  (cell envelope)
   Genes: INP52 or INP53

133. phosphatidylinositol 4-kinase (1-18:1, 2-16:1), cell envelope (r_2823), EC 2.7.1.67
   ATP + 1-phosphatidyl-1D-myo-inositol (1-18:1, 2-16:1) => H+ + ADP + 1-phosphatidyl-1D-myo-inositol 4-phosphate (1-18:1, 2-16:1)  (cell envelope)
   Genes: STT4

134. PI 4-P 5-kinase (1-18:1, 2-16:1), cell envelope (r_2871), EC 2.7.1.68
   ATP + 1-phosphatidyl-1D-myo-inositol 4-phosphate (1-18:1, 2-16:1) => H+ + ADP + 1-phosphatidyl-1D-myo-inositol 4,5-bisphosphate (1-18:1, 2-16:1)  (cell envelope)
   Genes: MSS4

135. PI 4,5-P2 phosphatase (1-18:1, 2-16:1), cell envelope (r_3195), EC 3.1.3.-, 3.1.3.36
   1-phosphatidyl-1D-myo-inositol 4,5-bisphosphate (1-18:1, 2-16:1) + H2O => 1-phosphatidyl-1D-myo-inositol 4-phosphate (1-18:1, 2-16:1) + phosphate  (cell envelope)
   Genes: INP51 or INP52 or INP53

136. PI 4-P phosphatase (1-18:1, 2-16:1), cell envelope (r_3147), EC 3.1.3.-, 3.1.3.36
   1-phosphatidyl-1D-myo-inositol 4-phosphate (1-18:1, 2-16:1) + H2O => 1-phosphatidyl-1D-myo-inositol (1-18:1, 2-16:1) + phosphate  (cell envelope)
   Genes: INP52 or INP53

137. PI 3,5-P2 phosphatase (1-16:0, 2-18:1), cell envelope (r_3180), EC 3.1.3.-, 3.1.3.36
   H2O + 1-phosphatidyl-1D-myo-inositol 3,5-bisphosphate (1-16:0, 2-18:1) => phosphate + 1-phosphatidyl-1D-myo-inositol 3-phosphate (1-16:0, 2-18:1)  (cell envelope)
   Genes: INP52 or INP53

138. PI 3-P phosphatase (1-16:0, 2-18:1), cell envelope (r_3116), EC 3.1.3.-, 3.1.3.36
   H2O + 1-phosphatidyl-1D-myo-inositol 3-phosphate (1-16:0, 2-18:1) => 1-phosphatidyl-1D-myo-inositol (1-16:0, 2-18:1) + phosphate  (cell envelope)
   Genes: INP52 or INP53

139. phosphatidylinositol 4-kinase (1-16:0, 2-18:1), cell envelope (r_2824), EC 2.7.1.67
   ATP + 1-phosphatidyl-1D-myo-inositol (1-16:0, 2-18:1) => H+ + ADP + 1-phosphatidyl-1D-myo-inositol 4-phosphate (1-16:0, 2-18:1)  (cell envelope)
   Genes: STT4

140. PI 4-P 5-kinase (1-16:0, 2-18:1), cell envelope (r_2872), EC 2.7.1.68
   ATP + 1-phosphatidyl-1D-myo-inositol 4-phosphate (1-16:0, 2-18:1) => H+ + ADP + 1-phosphatidyl-1D-myo-inositol 4,5-bisphosphate (1-16:0, 2-18:1)  (cell envelope)
   Genes: MSS4

141. PI 4,5-P2 phosphatase (1-16:0, 2-18:1), cell envelope (r_3196), EC 3.1.3.-, 3.1.3.36
   1-phosphatidyl-1D-myo-inositol 4,5-bisphosphate (1-16:0, 2-18:1) + H2O => 1-phosphatidyl-1D-myo-inositol 4-phosphate (1-16:0, 2-18:1) + phosphate  (cell envelope)
   Genes: INP51 or INP52 or INP53

142. PI 4-P phosphatase (1-16:0, 2-18:1), cell envelope (r_3148), EC 3.1.3.-, 3.1.3.36
   1-phosphatidyl-1D-myo-inositol 4-phosphate (1-16:0, 2-18:1) + H2O => 1-phosphatidyl-1D-myo-inositol (1-16:0, 2-18:1) + phosphate  (cell envelope)
   Genes: INP52 or INP53

143. PI 3,5-P2 phosphatase (1-16:1, 2-18:1), cell envelope (r_3181), EC 3.1.3.-, 3.1.3.36
   H2O + 1-phosphatidyl-1D-myo-inositol 3,5-bisphosphate (1-16:1, 2-18:1) => phosphate + 1-phosphatidyl-1D-myo-inositol 3-phosphate (1-16:1, 2-18:1)  (cell envelope)
   Genes: INP52 or INP53

144. PI 3-P phosphatase (1-16:1, 2-18:1), cell envelope (r_3117), EC 3.1.3.-, 3.1.3.36
   H2O + 1-phosphatidyl-1D-myo-inositol 3-phosphate (1-16:1, 2-18:1) => 1-phosphatidyl-1D-myo-inositol (1-16:1, 2-18:1) + phosphate  (cell envelope)
   Genes: INP52 or INP53

145. phosphatidylinositol 4-kinase (1-16:1, 2-18:1), cell envelope (r_2825), EC 2.7.1.67
   ATP + 1-phosphatidyl-1D-myo-inositol (1-16:1, 2-18:1) => H+ + ADP + 1-phosphatidyl-1D-myo-inositol 4-phosphate (1-16:1, 2-18:1)  (cell envelope)
   Genes: STT4

146. PI 4-P 5-kinase (1-16:1, 2-18:1), cell envelope (r_2873), EC 2.7.1.68
   ATP + 1-phosphatidyl-1D-myo-inositol 4-phosphate (1-16:1, 2-18:1) => H+ + ADP + 1-phosphatidyl-1D-myo-inositol 4,5-bisphosphate (1-16:1, 2-18:1)  (cell envelope)
   Genes: MSS4

147. PI 4,5-P2 phosphatase (1-16:1, 2-18:1), cell envelope (r_3197), EC 3.1.3.-, 3.1.3.36
   1-phosphatidyl-1D-myo-inositol 4,5-bisphosphate (1-16:1, 2-18:1) + H2O => 1-phosphatidyl-1D-myo-inositol 4-phosphate (1-16:1, 2-18:1) + phosphate  (cell envelope)
   Genes: INP51 or INP52 or INP53

148. PI 4-P phosphatase (1-16:1, 2-18:1), cell envelope (r_3149), EC 3.1.3.-, 3.1.3.36
   1-phosphatidyl-1D-myo-inositol 4-phosphate (1-16:1, 2-18:1) + H2O => 1-phosphatidyl-1D-myo-inositol (1-16:1, 2-18:1) + phosphate  (cell envelope)
   Genes: INP52 or INP53

149. PI 3,5-P2 phosphatase (1-18:0, 2-18:1), cell envelope (r_3182), EC 3.1.3.-, 3.1.3.36
   H2O + 1-phosphatidyl-1D-myo-inositol 3,5-bisphosphate (1-18:0, 2-18:1) => phosphate + 1-phosphatidyl-1D-myo-inositol 3-phosphate (1-18:0, 2-18:1)  (cell envelope)
   Genes: INP52 or INP53

150. PI 3-P phosphatase (1-18:0, 2-18:1), cell envelope (r_3118), EC 3.1.3.-, 3.1.3.36
   H2O + 1-phosphatidyl-1D-myo-inositol 3-phosphate (1-18:0, 2-18:1) => 1-phosphatidyl-1D-myo-inositol (1-18:0, 2-18:1) + phosphate  (cell envelope)
   Genes: INP52 or INP53

151. phosphatidylinositol 4-kinase (1-18:0, 2-18:1), cell envelope (r_2826), EC 2.7.1.67
   ATP + 1-phosphatidyl-1D-myo-inositol (1-18:0, 2-18:1) => H+ + ADP + 1-phosphatidyl-1D-myo-inositol 4-phosphate (1-18:0, 2-18:1)  (cell envelope)
   Genes: STT4

152. PI 4-P 5-kinase (1-18:0, 2-18:1), cell envelope (r_2874), EC 2.7.1.68
   ATP + 1-phosphatidyl-1D-myo-inositol 4-phosphate (1-18:0, 2-18:1) => H+ + ADP + 1-phosphatidyl-1D-myo-inositol 4,5-bisphosphate (1-18:0, 2-18:1)  (cell envelope)
   Genes: MSS4

153. PI 4,5-P2 phosphatase (1-18:0, 2-18:1), cell envelope (r_3198), EC 3.1.3.-, 3.1.3.36
   1-phosphatidyl-1D-myo-inositol 4,5-bisphosphate (1-18:0, 2-18:1) + H2O => 1-phosphatidyl-1D-myo-inositol 4-phosphate (1-18:0, 2-18:1) + phosphate  (cell envelope)
   Genes: INP51 or INP52 or INP53

154. PI 4-P phosphatase (1-18:0, 2-18:1), cell envelope (r_3150), EC 3.1.3.-, 3.1.3.36
   1-phosphatidyl-1D-myo-inositol 4-phosphate (1-18:0, 2-18:1) + H2O => 1-phosphatidyl-1D-myo-inositol (1-18:0, 2-18:1) + phosphate  (cell envelope)
   Genes: INP52 or INP53

155. PI 3,5-P2 phosphatase (1-18:1, 2-18:1), cell envelope (r_3183), EC 3.1.3.-, 3.1.3.36
   H2O + 1-phosphatidyl-1D-myo-inositol 3,5-bisphosphate (1-18:1, 2-18:1) => phosphate + 1-phosphatidyl-1D-myo-inositol 3-phosphate (1-18:1, 2-18:1)  (cell envelope)
   Genes: INP52 or INP53

156. PI 3-P phosphatase (1-18:1, 2-18:1), cell envelope (r_3119), EC 3.1.3.-, 3.1.3.36
   H2O + 1-phosphatidyl-1D-myo-inositol 3-phosphate (1-18:1, 2-18:1) => 1-phosphatidyl-1D-myo-inositol (1-18:1, 2-18:1) + phosphate  (cell envelope)
   Genes: INP52 or INP53

157. phosphatidylinositol 4-kinase (1-18:1, 2-18:1), cell envelope (r_2827), EC 2.7.1.67
   ATP + 1-phosphatidyl-1D-myo-inositol (1-18:1, 2-18:1) => H+ + ADP + 1-phosphatidyl-1D-myo-inositol 4-phosphate (1-18:1, 2-18:1)  (cell envelope)
   Genes: STT4

158. PI 4-P 5-kinase (1-18:1, 2-18:1), cell envelope (r_2875), EC 2.7.1.68
   ATP + 1-phosphatidyl-1D-myo-inositol 4-phosphate (1-18:1, 2-18:1) => H+ + ADP + 1-phosphatidyl-1D-myo-inositol 4,5-bisphosphate (1-18:1, 2-18:1)  (cell envelope)
   Genes: MSS4

159. PI 4,5-P2 phosphatase (1-18:1, 2-18:1), cell envelope (r_3199), EC 3.1.3.-, 3.1.3.36
   1-phosphatidyl-1D-myo-inositol 4,5-bisphosphate (1-18:1, 2-18:1) + H2O => 1-phosphatidyl-1D-myo-inositol 4-phosphate (1-18:1, 2-18:1) + phosphate  (cell envelope)
   Genes: INP51 or INP52 or INP53

160. PI 4-P phosphatase (1-18:1, 2-18:1), cell envelope (r_3151), EC 3.1.3.-, 3.1.3.36
   1-phosphatidyl-1D-myo-inositol 4-phosphate (1-18:1, 2-18:1) + H2O => 1-phosphatidyl-1D-myo-inositol (1-18:1, 2-18:1) + phosphate  (cell envelope)
   Genes: INP52 or INP53

161. PI 3,5-P2 phosphatase (1-16:0, 2-16:1), cytoplasm (r_3184), EC 3.1.3.-, 3.1.3.36
   H2O + 1-phosphatidyl-1D-myo-inositol 3,5-bisphosphate (1-16:0, 2-16:1) => phosphate + 1-phosphatidyl-1D-myo-inositol 3-phosphate (1-16:0, 2-16:1)  (cytoplasm)
   Genes: INP52 or INP53

162. PI 3-P phosphatase (1-16:0, 2-16:1), cytoplasm (r_3120), EC 3.1.3.-, 3.1.3.36, 3.1.3.64
   H2O + 1-phosphatidyl-1D-myo-inositol 3-phosphate (1-16:0, 2-16:1) => phosphate + 1-phosphatidyl-1D-myo-inositol (1-16:0, 2-16:1)  (cytoplasm)
   Genes: YMR1 or INP52 or INP53

163. PI 3,5-P2 phosphatase (1-16:1, 2-16:1), cytoplasm (r_3185), EC 3.1.3.-, 3.1.3.36
   H2O + 1-phosphatidyl-1D-myo-inositol 3,5-bisphosphate (1-16:1, 2-16:1) => phosphate + 1-phosphatidyl-1D-myo-inositol 3-phosphate (1-16:1, 2-16:1)  (cytoplasm)
   Genes: INP52 or INP53

164. PI 3-P phosphatase (1-16:1, 2-16:1), cytoplasm (r_3121), EC 3.1.3.-, 3.1.3.36, 3.1.3.64
   H2O + 1-phosphatidyl-1D-myo-inositol 3-phosphate (1-16:1, 2-16:1) => phosphate + 1-phosphatidyl-1D-myo-inositol (1-16:1, 2-16:1)  (cytoplasm)
   Genes: YMR1 or INP52 or INP53

165. PI 3,5-P2 phosphatase (1-18:0, 2-16:1), cytoplasm (r_3186), EC 3.1.3.-, 3.1.3.36
   H2O + 1-phosphatidyl-1D-myo-inositol 3,5-bisphosphate (1-18:0, 2-16:1) => phosphate + 1-phosphatidyl-1D-myo-inositol 3-phosphate (1-18:0, 2-16:1)  (cytoplasm)
   Genes: INP52 or INP53

166. PI 3-P phosphatase (1-18:0, 2-16:1), cytoplasm (r_3122), EC 3.1.3.-, 3.1.3.36, 3.1.3.64
   H2O + 1-phosphatidyl-1D-myo-inositol 3-phosphate (1-18:0, 2-16:1) => phosphate + 1-phosphatidyl-1D-myo-inositol (1-18:0, 2-16:1)  (cytoplasm)
   Genes: YMR1 or INP52 or INP53

167. PI 3,5-P2 phosphatase (1-18:1, 2-16:1), cytoplasm (r_3187), EC 3.1.3.-, 3.1.3.36
   H2O + 1-phosphatidyl-1D-myo-inositol 3,5-bisphosphate (1-18:1, 2-16:1) => phosphate + 1-phosphatidyl-1D-myo-inositol 3-phosphate (1-18:1, 2-16:1)  (cytoplasm)
   Genes: INP52 or INP53

168. PI 3-P phosphatase (1-18:1, 2-16:1), cytoplasm (r_3123), EC 3.1.3.-, 3.1.3.36, 3.1.3.64
   H2O + 1-phosphatidyl-1D-myo-inositol 3-phosphate (1-18:1, 2-16:1) => phosphate + 1-phosphatidyl-1D-myo-inositol (1-18:1, 2-16:1)  (cytoplasm)
   Genes: YMR1 or INP52 or INP53

169. PI 3,5-P2 phosphatase (1-16:0, 2-18:1), cytoplasm (r_3188), EC 3.1.3.-, 3.1.3.36
   H2O + 1-phosphatidyl-1D-myo-inositol 3,5-bisphosphate (1-16:0, 2-18:1) => phosphate + 1-phosphatidyl-1D-myo-inositol 3-phosphate (1-16:0, 2-18:1)  (cytoplasm)
   Genes: INP52 or INP53

170. PI 3-P phosphatase (1-16:0, 2-18:1), cytoplasm (r_3124), EC 3.1.3.-, 3.1.3.36, 3.1.3.64
   H2O + 1-phosphatidyl-1D-myo-inositol 3-phosphate (1-16:0, 2-18:1) => phosphate + 1-phosphatidyl-1D-myo-inositol (1-16:0, 2-18:1)  (cytoplasm)
   Genes: YMR1 or INP52 or INP53

171. PI 3,5-P2 phosphatase (1-16:1, 2-18:1), cytoplasm (r_3189), EC 3.1.3.-, 3.1.3.36
   H2O + 1-phosphatidyl-1D-myo-inositol 3,5-bisphosphate (1-16:1, 2-18:1) => phosphate + 1-phosphatidyl-1D-myo-inositol 3-phosphate (1-16:1, 2-18:1)  (cytoplasm)
   Genes: INP52 or INP53

172. PI 3-P phosphatase (1-16:1, 2-18:1), cytoplasm (r_3125), EC 3.1.3.-, 3.1.3.36, 3.1.3.64
   H2O + 1-phosphatidyl-1D-myo-inositol 3-phosphate (1-16:1, 2-18:1) => phosphate + 1-phosphatidyl-1D-myo-inositol (1-16:1, 2-18:1)  (cytoplasm)
   Genes: YMR1 or INP52 or INP53

173. PI 3,5-P2 phosphatase (1-18:0, 2-18:1), cytoplasm (r_3190), EC 3.1.3.-, 3.1.3.36
   H2O + 1-phosphatidyl-1D-myo-inositol 3,5-bisphosphate (1-18:0, 2-18:1) => phosphate + 1-phosphatidyl-1D-myo-inositol 3-phosphate (1-18:0, 2-18:1)  (cytoplasm)
   Genes: INP52 or INP53

174. PI 3-P phosphatase (1-18:0, 2-18:1), cytoplasm (r_3126), EC 3.1.3.-, 3.1.3.36, 3.1.3.64
   H2O + 1-phosphatidyl-1D-myo-inositol 3-phosphate (1-18:0, 2-18:1) => phosphate + 1-phosphatidyl-1D-myo-inositol (1-18:0, 2-18:1)  (cytoplasm)
   Genes: YMR1 or INP52 or INP53

175. PI 3,5-P2 phosphatase (1-18:1, 2-18:1), cytoplasm (r_3191), EC 3.1.3.-, 3.1.3.36
   H2O + 1-phosphatidyl-1D-myo-inositol 3,5-bisphosphate (1-18:1, 2-18:1) => phosphate + 1-phosphatidyl-1D-myo-inositol 3-phosphate (1-18:1, 2-18:1)  (cytoplasm)
   Genes: INP52 or INP53

176. PI 3-P phosphatase (1-18:1, 2-18:1), cytoplasm (r_3127), EC 3.1.3.-, 3.1.3.36, 3.1.3.64
   H2O + 1-phosphatidyl-1D-myo-inositol 3-phosphate (1-18:1, 2-18:1) => phosphate + 1-phosphatidyl-1D-myo-inositol (1-18:1, 2-18:1)  (cytoplasm)
   Genes: YMR1 or INP52 or INP53

177. PI 4,5-P2 phosphatase (1-16:0, 2-16:1), cytoplasm (r_3200), EC 3.1.3.-, 3.1.3.36
   H2O + 1-phosphatidyl-1D-myo-inositol 4,5-bisphosphate (1-16:0, 2-16:1) => phosphate + 1-phosphatidyl-1D-myo-inositol 4-phosphate (1-16:0, 2-16:1)  (cytoplasm)
   Genes: INP51 or INP52 or INP53

178. PI 4-P phosphatase (1-16:0, 2-16:1), cytoplasm (r_3152), EC 3.1.3.-, 3.1.3.36
   H2O + 1-phosphatidyl-1D-myo-inositol 4-phosphate (1-16:0, 2-16:1) => phosphate + 1-phosphatidyl-1D-myo-inositol (1-16:0, 2-16:1)  (cytoplasm)
   Genes: INP52 or INP53

179. PI 4,5-P2 phosphatase (1-16:1, 2-16:1), cytoplasm (r_3201), EC 3.1.3.-, 3.1.3.36
   H2O + 1-phosphatidyl-1D-myo-inositol 4,5-bisphosphate (1-16:1, 2-16:1) => phosphate + 1-phosphatidyl-1D-myo-inositol 4-phosphate (1-16:1, 2-16:1)  (cytoplasm)
   Genes: INP51 or INP52 or INP53

180. PI 4-P phosphatase (1-16:1, 2-16:1), cytoplasm (r_3153), EC 3.1.3.-, 3.1.3.36
   H2O + 1-phosphatidyl-1D-myo-inositol 4-phosphate (1-16:1, 2-16:1) => phosphate + 1-phosphatidyl-1D-myo-inositol (1-16:1, 2-16:1)  (cytoplasm)
   Genes: INP52 or INP53

181. PI 4,5-P2 phosphatase (1-18:0, 2-16:1), cytoplasm (r_3202), EC 3.1.3.-, 3.1.3.36
   H2O + 1-phosphatidyl-1D-myo-inositol 4,5-bisphosphate (1-18:0, 2-16:1) => phosphate + 1-phosphatidyl-1D-myo-inositol 4-phosphate (1-18:0, 2-16:1)  (cytoplasm)
   Genes: INP51 or INP52 or INP53

182. PI 4-P phosphatase (1-18:0, 2-16:1), cytoplasm (r_3154), EC 3.1.3.-, 3.1.3.36
   H2O + 1-phosphatidyl-1D-myo-inositol 4-phosphate (1-18:0, 2-16:1) => phosphate + 1-phosphatidyl-1D-myo-inositol (1-18:0, 2-16:1)  (cytoplasm)
   Genes: INP52 or INP53

183. PI 4,5-P2 phosphatase (1-18:1, 2-16:1), cytoplasm (r_3203), EC 3.1.3.-, 3.1.3.36
   H2O + 1-phosphatidyl-1D-myo-inositol 4,5-bisphosphate (1-18:1, 2-16:1) => phosphate + 1-phosphatidyl-1D-myo-inositol 4-phosphate (1-18:1, 2-16:1)  (cytoplasm)
   Genes: INP51 or INP52 or INP53

184. PI 4-P phosphatase (1-18:1, 2-16:1), cytoplasm (r_3155), EC 3.1.3.-, 3.1.3.36
   H2O + 1-phosphatidyl-1D-myo-inositol 4-phosphate (1-18:1, 2-16:1) => phosphate + 1-phosphatidyl-1D-myo-inositol (1-18:1, 2-16:1)  (cytoplasm)
   Genes: INP52 or INP53

185. PI 4,5-P2 phosphatase (1-16:0, 2-18:1), cytoplasm (r_3204), EC 3.1.3.-, 3.1.3.36
   H2O + 1-phosphatidyl-1D-myo-inositol 4,5-bisphosphate (1-16:0, 2-18:1) => phosphate + 1-phosphatidyl-1D-myo-inositol 4-phosphate (1-16:0, 2-18:1)  (cytoplasm)
   Genes: INP51 or INP52 or INP53

186. PI 4-P phosphatase (1-16:0, 2-18:1), cytoplasm (r_3156), EC 3.1.3.-, 3.1.3.36
   H2O + 1-phosphatidyl-1D-myo-inositol 4-phosphate (1-16:0, 2-18:1) => phosphate + 1-phosphatidyl-1D-myo-inositol (1-16:0, 2-18:1)  (cytoplasm)
   Genes: INP52 or INP53

187. PI 4,5-P2 phosphatase (1-16:1, 2-18:1), cytoplasm (r_3205), EC 3.1.3.-, 3.1.3.36
   H2O + 1-phosphatidyl-1D-myo-inositol 4,5-bisphosphate (1-16:1, 2-18:1) => phosphate + 1-phosphatidyl-1D-myo-inositol 4-phosphate (1-16:1, 2-18:1)  (cytoplasm)
   Genes: INP51 or INP52 or INP53

188. PI 4-P phosphatase (1-16:1, 2-18:1), cytoplasm (r_3157), EC 3.1.3.-, 3.1.3.36
   H2O + 1-phosphatidyl-1D-myo-inositol 4-phosphate (1-16:1, 2-18:1) => phosphate + 1-phosphatidyl-1D-myo-inositol (1-16:1, 2-18:1)  (cytoplasm)
   Genes: INP52 or INP53

189. PI 4,5-P2 phosphatase (1-18:0, 2-18:1), cytoplasm (r_3206), EC 3.1.3.-, 3.1.3.36
   H2O + 1-phosphatidyl-1D-myo-inositol 4,5-bisphosphate (1-18:0, 2-18:1) => phosphate + 1-phosphatidyl-1D-myo-inositol 4-phosphate (1-18:0, 2-18:1)  (cytoplasm)
   Genes: INP51 or INP52 or INP53

190. PI 4-P phosphatase (1-18:0, 2-18:1), cytoplasm (r_3158), EC 3.1.3.-, 3.1.3.36
   H2O + 1-phosphatidyl-1D-myo-inositol 4-phosphate (1-18:0, 2-18:1) => phosphate + 1-phosphatidyl-1D-myo-inositol (1-18:0, 2-18:1)  (cytoplasm)
   Genes: INP52 or INP53

191. PI 4,5-P2 phosphatase (1-18:1, 2-18:1), cytoplasm (r_3207), EC 3.1.3.-, 3.1.3.36
   H2O + 1-phosphatidyl-1D-myo-inositol 4,5-bisphosphate (1-18:1, 2-18:1) => phosphate + 1-phosphatidyl-1D-myo-inositol 4-phosphate (1-18:1, 2-18:1)  (cytoplasm)
   Genes: INP51 or INP52 or INP53

192. PI 4-P phosphatase (1-18:1, 2-18:1), cytoplasm (r_3159), EC 3.1.3.-, 3.1.3.36
   H2O + 1-phosphatidyl-1D-myo-inositol 4-phosphate (1-18:1, 2-18:1) => phosphate + 1-phosphatidyl-1D-myo-inositol (1-18:1, 2-18:1)  (cytoplasm)
   Genes: INP52 or INP53

193. PI 4,5-P2 phosphatase (1-16:0, 2-16:1), ER membrane (r_3208), EC 3.1.3.36
   H2O + 1-phosphatidyl-1D-myo-inositol 4,5-bisphosphate (1-16:0, 2-16:1) => phosphate + 1-phosphatidyl-1D-myo-inositol 4-phosphate (1-16:0, 2-16:1)  (endoplasmic reticulum membrane)
   Genes: INP54

194. PI 4-P phosphatase (1-16:0, 2-16:1), ER membrane (r_3160), EC 3.1.3.-
   H2O + 1-phosphatidyl-1D-myo-inositol 4-phosphate (1-16:0, 2-16:1) => phosphate + 1-phosphatidyl-1D-myo-inositol (1-16:0, 2-16:1)  (endoplasmic reticulum membrane)
   Genes: SAC1

195. PI 4,5-P2 phosphatase (1-16:1, 2-16:1), ER membrane (r_3209), EC 3.1.3.36
   H2O + 1-phosphatidyl-1D-myo-inositol 4,5-bisphosphate (1-16:1, 2-16:1) => phosphate + 1-phosphatidyl-1D-myo-inositol 4-phosphate (1-16:1, 2-16:1)  (endoplasmic reticulum membrane)
   Genes: INP54

196. PI 4-P phosphatase (1-16:1, 2-16:1), ER membrane (r_3161), EC 3.1.3.-
   H2O + 1-phosphatidyl-1D-myo-inositol 4-phosphate (1-16:1, 2-16:1) => phosphate + 1-phosphatidyl-1D-myo-inositol (1-16:1, 2-16:1)  (endoplasmic reticulum membrane)
   Genes: SAC1

197. PI 4,5-P2 phosphatase (1-18:0, 2-16:1), ER membrane (r_3210), EC 3.1.3.36
   H2O + 1-phosphatidyl-1D-myo-inositol 4,5-bisphosphate (1-18:0, 2-16:1) => phosphate + 1-phosphatidyl-1D-myo-inositol 4-phosphate (1-18:0, 2-16:1)  (endoplasmic reticulum membrane)
   Genes: INP54

198. PI 4-P phosphatase (1-18:0, 2-16:1), ER membrane (r_3162), EC 3.1.3.-
   H2O + 1-phosphatidyl-1D-myo-inositol 4-phosphate (1-18:0, 2-16:1) => phosphate + 1-phosphatidyl-1D-myo-inositol (1-18:0, 2-16:1)  (endoplasmic reticulum membrane)
   Genes: SAC1

199. PI 4,5-P2 phosphatase (1-18:1, 2-16:1), ER membrane (r_3211), EC 3.1.3.36
   H2O + 1-phosphatidyl-1D-myo-inositol 4,5-bisphosphate (1-18:1, 2-16:1) => phosphate + 1-phosphatidyl-1D-myo-inositol 4-phosphate (1-18:1, 2-16:1)  (endoplasmic reticulum membrane)
   Genes: INP54

200. PI 4-P phosphatase (1-18:1, 2-16:1), ER membrane (r_3163), EC 3.1.3.-
   H2O + 1-phosphatidyl-1D-myo-inositol 4-phosphate (1-18:1, 2-16:1) => phosphate + 1-phosphatidyl-1D-myo-inositol (1-18:1, 2-16:1)  (endoplasmic reticulum membrane)
   Genes: SAC1

201. PI 4,5-P2 phosphatase (1-16:0, 2-18:1), ER membrane (r_3212), EC 3.1.3.36
   H2O + 1-phosphatidyl-1D-myo-inositol 4,5-bisphosphate (1-16:0, 2-18:1) => phosphate + 1-phosphatidyl-1D-myo-inositol 4-phosphate (1-16:0, 2-18:1)  (endoplasmic reticulum membrane)
   Genes: INP54

202. PI 4-P phosphatase (1-16:0, 2-18:1), ER membrane (r_3164), EC 3.1.3.-
   H2O + 1-phosphatidyl-1D-myo-inositol 4-phosphate (1-16:0, 2-18:1) => phosphate + 1-phosphatidyl-1D-myo-inositol (1-16:0, 2-18:1)  (endoplasmic reticulum membrane)
   Genes: SAC1

203. PI 4,5-P2 phosphatase (1-16:1, 2-18:1), ER membrane (r_3213), EC 3.1.3.36
   H2O + 1-phosphatidyl-1D-myo-inositol 4,5-bisphosphate (1-16:1, 2-18:1) => phosphate + 1-phosphatidyl-1D-myo-inositol 4-phosphate (1-16:1, 2-18:1)  (endoplasmic reticulum membrane)
   Genes: INP54

204. PI 4-P phosphatase (1-16:1, 2-18:1), ER membrane (r_3165), EC 3.1.3.-
   H2O + 1-phosphatidyl-1D-myo-inositol 4-phosphate (1-16:1, 2-18:1) => phosphate + 1-phosphatidyl-1D-myo-inositol (1-16:1, 2-18:1)  (endoplasmic reticulum membrane)
   Genes: SAC1

205. PI 4,5-P2 phosphatase (1-18:0, 2-18:1), ER membrane (r_3214), EC 3.1.3.36
   H2O + 1-phosphatidyl-1D-myo-inositol 4,5-bisphosphate (1-18:0, 2-18:1) => phosphate + 1-phosphatidyl-1D-myo-inositol 4-phosphate (1-18:0, 2-18:1)  (endoplasmic reticulum membrane)
   Genes: INP54

206. PI 4-P phosphatase (1-18:0, 2-18:1), ER membrane (r_3166), EC 3.1.3.-
   H2O + 1-phosphatidyl-1D-myo-inositol 4-phosphate (1-18:0, 2-18:1) => phosphate + 1-phosphatidyl-1D-myo-inositol (1-18:0, 2-18:1)  (endoplasmic reticulum membrane)
   Genes: SAC1

207. PI 4,5-P2 phosphatase (1-18:1, 2-18:1), ER membrane (r_3215), EC 3.1.3.36
   H2O + 1-phosphatidyl-1D-myo-inositol 4,5-bisphosphate (1-18:1, 2-18:1) => phosphate + 1-phosphatidyl-1D-myo-inositol 4-phosphate (1-18:1, 2-18:1)  (endoplasmic reticulum membrane)
   Genes: INP54

208. PI 4-P phosphatase (1-18:1, 2-18:1), ER membrane (r_3167), EC 3.1.3.-
   H2O + 1-phosphatidyl-1D-myo-inositol 4-phosphate (1-18:1, 2-18:1) => phosphate + 1-phosphatidyl-1D-myo-inositol (1-18:1, 2-18:1)  (endoplasmic reticulum membrane)
   Genes: SAC1